Biotin biosynthesis in Ectothiorhodosinus mongolicus

Class: Cofactor biosynthesis. Proteins placed by automatic annotation (unreviewed entries).

Sub-pathway: 7,8-diaminononanoate from 8-amino-7-oxononanoate (SAM route)
Step 1 of 1: adenosylmethionine--8-amino-7-oxononanoate transaminase (EC 2.6.1.62). Genes: bioA (SAMN05216526_0239, A0A1R3VML9)
  (8S)-8-amino-7-oxononanoate + S-adenosyl-L-methionine = S-adenosyl-4-methylsulfanyl-2-oxobutanoate + (7R,8S)-7,8-diammoniononanoate [RHEA:16861]

Sub-pathway: biotin from 7,8-diaminononanoate
Step 1 of 2: dethiobiotin synthase (EC 6.3.3.3). Genes: bioD (SAMN05216526_1215, A0A1R3VY80)
  (7R,8S)-7,8-diammoniononanoate + CO2 + ATP = (4R,5S)-dethiobiotin + ADP + phosphate + 3 H(+) [RHEA:15805]
  (7R,8S)-8-amino-7-(carboxyamino)nonanoate + ATP = (4R,5S)-dethiobiotin + ADP + phosphate + H(+) [RHEA:63684]
Step 2 of 2: biotin synthase (EC 2.8.1.6). Genes: bioB (SAMN05216526_1090, A0A1R3VWT4)
  (4R,5S)-dethiobiotin + (sulfur carrier)-SH + 2 reduced [2Fe-2S]-[ferredoxin] + 2 S-adenosyl-L-methionine = (sulfur carrier)-H + biotin + 2 5'-deoxyadenosine + 2 L-methionine + 2 oxidized [2Fe-2S]-[ferredoxin] [RHEA:22060]

Not placed at a step:
Member: malonyl-[acyl-carrier protein] O-methyltransferase (EC 2.1.1.197). Genes: bioC (SAMN05216526_0909, A0A1R3VWA4)
  malonyl-[ACP] + S-adenosyl-L-methionine = malonyl-[ACP] methyl ester + S-adenosyl-L-homocysteine [RHEA:17105]
Member: 8-amino-7-oxononanoate synthase (EC 2.3.1.47). Genes: bioF (SAMN05216526_1089, A0A1R3VWW5)
  6-carboxyhexanoyl-[ACP] + L-alanine + H(+) = (8S)-8-amino-7-oxononanoate + holo-[ACP] + CO2 [RHEA:42288]
